AGORA2 Bacillus megaterium WSH 002: Butanoate metabolism
Organism: Bacillus megaterium WSH 002
12 reactions and 24 genes.

reaction | equation | compartment | EC | gene rule | PMID
Acetyl-CoA:acetoacetyl-CoA transferase, reversible | Acetoacetyl-CoA + Acetate <-> Acetoacetate + Acetyl-CoA | cytosol | 2.8.3.8 | BMWSH_RS06135 and BMWSH_RS06130 | -
(R)-3-Hydroxybutanoate:NAD+ oxidoreductase | (R)-3-hydroxybutyrate + NAD+ <-> Acetoacetate + H+ + NADH | cytosol | 1.1.1.30 | BMWSH_RS14025 or BMWSH_RS14630 | -
acetoin dehydrogenase complex | (R)-Acetoin + CoA + NAD+ <-> Acetaldehyde + Acetyl-CoA + H+ + NADH | cytosol | 2.3.1.190 | BMWSH_RS16180 and BMWSH_RS16175 and unknown gene and BMWSH_RS16170 | -
Acetyl-CoA:butyrate-CoA transferase, reversible | Acetate + Butanoyl-CoA <-> Acetyl-CoA + Butyrate | cytosol | 2.8.3.8 | BMWSH_RS06130 and BMWSH_RS06135 | -
Butyrate kinase, reversible | ATP + Butyrate <-> ADP + Butanoyl phosphate | cytosol | 2.7.2.7 | BMWSH_RS04150 | -
Phosphate butyryltransferase (EC 2.3.1.19) | Butanoyl-CoA + phosphate <-> Butanoyl phosphate + CoA | cytosol | 2.3.1.19 | BMWSH_RS04140 | -
acetolactate decarboxylase | (S)-2-Acetolactate + H+ -> (R)-Acetoin + CO2 | cytosol | 4.1.1.5 | BMWSH_RS21180 | -
acyl-CoA dehydrogenase (butanoyl-CoA) | crotonoyl-CoA(4-) + H+ + NADH <-> Butanoyl-CoA + NAD+ | cytosol | 1.3.8.1 | BMWSH_RS11020 or BMWSH_RS01385 or BMWSH_RS20760 or BMWSH_RS13900 or BMWSH_RS03675 or BMWSH_RS00485 or BMWSH_RS00490 | -
Hydroxymethylglutaryl-CoA lyase | Hydroxymethylglutaryl-CoA -> Acetoacetate + Acetyl-CoA | cytosol | 4.1.3.4 | BMWSH_RS20265 or BMWSH_RS04315 | -
malate decarboxylating oxidoreductase (decarboxylating) | D-Malate + NAD+ -> CO2 + NADH + Pyruvate | cytosol | 1.1.1.83 | BMWSH_RS15925 and BMWSH_RS15925 | -
acetoacetyl-CoA reductase reversible | Acetoacetyl-CoA + H+ + NADPH -> (S)-3-hydroxybutanoyl-CoA(4-) + NADP+ | cytosol | - | BMWSH_RS00480 or BMWSH_RS13925 | -
succinate-semialdehyde dehydrogenase (NADP), reversible | H2O + NADP+ + Succinic semialdehyde <-> 2 H+ + NADPH + Succinate | cytosol | 1.2.1.16 | BMWSH_RS17985 or BMWSH_RS05975 | -

Genes: BMWSH_RS06135, BMWSH_RS06130, BMWSH_RS21180, BMWSH_RS11020, BMWSH_RS01385, BMWSH_RS20760, BMWSH_RS13900, BMWSH_RS03675, BMWSH_RS00485, BMWSH_RS00490, BMWSH_RS16180, BMWSH_RS16175, BMWSH_RS16170, BMWSH_RS14025, BMWSH_RS14630, BMWSH_RS04150, BMWSH_RS20265, BMWSH_RS04315, BMWSH_RS15925, BMWSH_RS04140, BMWSH_RS00480, BMWSH_RS13925, BMWSH_RS17985, BMWSH_RS05975